A KEGG organism pathway
Organism: Aminipila terrae (Prokaryotes > Bacteria > Clostridia > Aminipila)
The steps and any description are KEGG's general ones. This genome's genes are matched to them by orthology.

[Reaction sequence 1 (genes listed for only part of it)]
Step 1: Uroporphyrinogen III => Precorrin 2. 2 S-Adenosyl-L-methionine + Uroporphyrinogen III <=> 2 S-Adenosyl-L-homocysteine + Precorrin 2 (R03194, EC 2.1.1.107). Catalysed by uroporphyrinogen III methyltransferase / synthase: cobA (Ami3637_03195).
Step 2: Precorrin 2 => Sirohydrochlorin. Reaction R03947. No gene is listed for this step.
Step 3: Sirohydrochlorin => Cobalt-sirohydrochlorin. Sirohydrochlorin + Cobalt ion <=> Cobalt-sirohydrochlorin + 2 H+ (R05807, EC 4.99.1.3). Catalysed by sirohydrochlorin cobaltochelatase: Ami3637_03220.
Step 4: Cobalt-sirohydrochlorin => Cobalt-factor III. Cobalt-sirohydrochlorin + S-Adenosyl-L-methionine <=> Cobalt-factor III + S-Adenosyl-L-homocysteine (R05808, EC 2.1.1.151). Catalysed by precorrin-2/cobalt-factor-2 C20-methyltransferase: cobI (Ami3637_03215).
Step 5: Cobalt-factor III => Cobalt-precorrin 4. S-Adenosyl-L-methionine + Cobalt-factor III + Reduced acceptor <=> S-Adenosyl-L-homocysteine + Cobalt-precorrin 4 + Acceptor (R11580, EC 2.1.1.272). Catalysed by precorrin-3B C17-methyltransferase / cobalt-factor III methyltransferase: cobJ (Ami3637_15820).
Step 6: Cobalt-precorrin 4 => Cobalt-precorrin 5A. Cobalt-precorrin 4 + S-Adenosyl-L-methionine <=> Cobalt-precorrin 5A + S-Adenosyl-L-homocysteine (R05810, EC 2.1.1.271). Catalysed by precorrin-4/cobalt-precorrin-4 C11-methyltransferase: cobM (Ami3637_15815).
Step 7: Cobalt-precorrin 5A => Cobalt-precorrin 5B. Cobalt-precorrin 5A + H2O <=> Cobalt-precorrin 5B + Acetaldehyde (R07772, EC 3.7.1.12). Catalysed by cobalt-precorrin 5A hydrolase: Ami3637_15795.
Step 8: Cobalt-precorrin 5B => Cobalt-precorrin 6. Cobalt-precorrin 5B + S-Adenosyl-L-methionine <=> Cobalt-precorrin 6 + S-Adenosyl-L-homocysteine (R07773, EC 2.1.1.195). Catalysed by cobalt-precorrin-5B (C1)-methyltransferase: cbiD (Ami3637_15810).
Step 9: Cobalt-precorrin 6 => Cobalt-dihydro-precorrin 6. Cobalt-precorrin 6 + NADH + H+ <=> Cobalt-dihydro-precorrin 6 + NAD+ (R05812, EC 1.3.1.106). Catalysed by precorrin-6A/cobalt-precorrin-6A reductase: cobK (Ami3637_03205).
Step 10: Cobalt-dihydro-precorrin 6 => Cobalt-precorrin 7. Cobalt-dihydro-precorrin 6 + S-Adenosyl-L-methionine <=> Cobalt-precorrin 7 + S-Adenosyl-L-homocysteine + CO2 (R07774, EC 2.1.1.196). Catalysed by precorrin-6B C5,15-methyltransferase / cobalt-precorrin-6B C5,C15-methyltransferase: cbiE (Ami3637_15800).
Step 11: Cobalt-precorrin 7 => Cobalt-precorrin 8. Cobalt-precorrin 7 + S-Adenosyl-L-methionine <=> Cobalt-precorrin 8 + S-Adenosyl-L-homocysteine (R07775, EC 2.1.1.289). Catalysed by precorrin-6B C5,15-methyltransferase / cobalt-precorrin-6B C5,C15-methyltransferase: cbiE.
Step 12: Cobalt-precorrin 8 <=> Cobyrinate (R05814, EC 5.4.99.60). Catalysed by precorrin-8X/cobalt-precorrin-8 methylmutase: cbiC (Ami3637_15840).
Step 13: Cobyrinate => Cob(II)yrinate a,c diamide. Cobyrinate + 2 L-Glutamine + 2 ATP + 2 H2O <=> Cob(II)yrinate a,c diamide + 2 L-Glutamate + 2 ADP + 2 Orthophosphate (R05815, EC 6.3.5.11). Catalysed by cobyrinic acid a,c-diamide synthase: Ami3637_15805.

[Reaction sequence 2 (genes listed for only part of it)]
Step 1: Uroporphyrinogen III => Precorrin 2. Reaction R03194 (cobA), as in step 1 of reaction sequence 1.
Step 2: Precorrin 2 => Precorrin 3A. S-Adenosyl-L-methionine + Precorrin 2 <=> S-Adenosyl-L-homocysteine + Precorrin 3A + H+ (R03948, EC 2.1.1.130). Catalysed by precorrin-2/cobalt-factor-2 C20-methyltransferase: cobI.
Step 3: Precorrin 3A => Precorrin 3B. Reaction R05217. No gene is listed for this step.
Step 4: Precorrin 3B => Precorrin 4. S-Adenosyl-L-methionine + Precorrin 3B <=> S-Adenosyl-L-homocysteine + Precorrin 4 (R05180, EC 2.1.1.131). Catalysed by precorrin-3B C17-methyltransferase / cobalt-factor III methyltransferase: cobJ.
Step 5: Precorrin 4 => Precorrin 5. S-Adenosyl-L-methionine + Precorrin 4 <=> S-Adenosyl-L-homocysteine + Precorrin 5 (R05181, EC 2.1.1.133). Catalysed by precorrin-4/cobalt-precorrin-4 C11-methyltransferase: cobM.
Step 6: Precorrin 5 => Precorrin 6X. Reaction R05219. No gene is listed for this step.
Step 7: Precorrin 6X => Precorrin 6Y. Precorrin 6Y + NADP+ <=> Precorrin 6X + NADPH + H+ (R05150, EC 1.3.1.54). Catalysed by precorrin-6A/cobalt-precorrin-6A reductase: cobK.
Step 8: Precorrin 6Y => Precorrin 8X. 2 S-Adenosyl-L-methionine + Precorrin 6Y <=> 2 S-Adenosyl-L-homocysteine + Precorrin 8X + CO2 (R05149, EC 2.1.1.132). Catalysed by precorrin-6B C5,15-methyltransferase / cobalt-precorrin-6B C5,C15-methyltransferase: cbiE.
Step 9: Precorrin 8X <=> Hydrogenobyrinate (R05177, EC 5.4.99.61). Catalysed by precorrin-8X/cobalt-precorrin-8 methylmutase: cbiC.
Step 10: Hydrogenobyrinate => Hydrogenobyrinate a,c diamide. Hydrogenobyrinate + 2 L-Glutamine + 2 ATP + 2 H2O <=> Hydrogenobyrinate a,c diamide + 2 Orthophosphate + 2 L-Glutamate + 2 ADP (R05224, EC 6.3.5.9). Catalysed by cobyrinic acid a,c-diamide synthase: Ami3637_15805.
Step 11: Hydrogenobyrinate a,c diamide => Cob(II)yrinate a,c diamide. Reaction R05227. No gene is listed for this step.

[Reaction sequence 3 (genes listed for only part of it)]
Step 1: Cob(II)yrinate a,c diamide => Adenosyl cobyrinate a,c diamide. 2 ATP + 2 Cob(II)yrinate a,c diamide + [Reduced NADPH---hemoprotein reductase] <=> 2 Triphosphate + 2 Adenosyl cobyrinate a,c diamide + [Oxidized NADPH---hemoprotein reductase] (R12184, EC 2.5.1.17). Catalysed by cob(I)alamin adenosyltransferase: Ami3637_02605.
Step 2: Adenosyl cobyrinate a,c diamide => Adenosyl cobyrinate hexaamide. Adenosyl cobyrinate a,c diamide + 4 L-Glutamine + 4 ATP + 4 H2O <=> Adenosyl cobyrinate hexaamide + 4 L-Glutamate + 4 Orthophosphate + 4 ADP (R05225, EC 6.3.5.10). Catalysed by adenosylcobyric acid synthase: Ami3637_15835.
Step 3: Adenosyl cobyrinate hexaamide => Adenosyl cobinamide. Reaction R07302. No gene is listed for this step.
Step 4: Adenosyl cobinamide => Adenosyl cobinamide phosphate. Adenosyl cobinamide + ATP <=> Adenosyl cobinamide phosphate + ADP (R05221, EC 2.7.1.156). Catalysed by adenosylcobinamide kinase / adenosylcobinamide-phosphate guanylyltransferase: Ami3637_10395, Ami3637_10400. Alternatively: Adenosyl cobinamide + GTP <=> Adenosyl cobinamide phosphate + GDP (R06558, EC 2.7.1.156). Catalysed by adenosylcobinamide kinase / adenosylcobinamide-phosphate guanylyltransferase: Ami3637_10395, Ami3637_10400.
Step 5: Adenosyl cobinamide phosphate => Adenosine-GDP-cobinamide. Adenosyl cobinamide phosphate + GTP <=> Adenosine-GDP-cobinamide + Diphosphate (R05222, EC 2.7.7.62). Catalysed by adenosylcobinamide kinase / adenosylcobinamide-phosphate guanylyltransferase: Ami3637_10395, Ami3637_10400.
Step 6: New starting compound: Dimethylbenzimidazole => N1-(5-Phospho-alpha-D-ribosyl)-5,6-dimethylbenzimidazole. Reaction R04148. No gene is listed for this step.
Step 7: N1-(5-Phospho-alpha-D-ribosyl)-5,6-dimethylbenzimidazole => alpha-Ribazole. N1-(5-Phospho-alpha-D-ribosyl)-5,6-dimethylbenzimidazole + H2O <=> alpha-Ribazole + Orthophosphate (R04594, EC 3.1.3.73). Catalysed by alpha-ribazole phosphatase: Ami3637_10410.
Step 8: Adenosine-GDP-cobinamide + alpha-Ribazole => Cobamide coenzyme. Cobamide coenzyme + GMP <=> Adenosine-GDP-cobinamide + alpha-Ribazole (R05223, EC 2.7.8.26). Catalysed by adenosylcobinamide-GDP ribazoletransferase: Ami3637_10405.

[Reaction sequence 4 (genes listed for only part of it)]
Step 1: L-Glutamate => L-Glutamyl-tRNA(Glu). Reaction R05578. No gene is listed for this step.
Step 2: L-Glutamyl-tRNA(Glu) => (S)-4-Amino-5-oxopentanoate. L-Glutamyl-tRNA(Glu) + NADPH + H+ <=> (S)-4-Amino-5-oxopentanoate + tRNA(Glu) + NADP+ (R04109, EC 1.2.1.70). Catalysed by glutamyl-tRNA reductase: hemA (Ami3637_03210).
Step 3: (S)-4-Amino-5-oxopentanoate => 5-Aminolevulinate. 5-Aminolevulinate <=> (S)-4-Amino-5-oxopentanoate (R02272, EC 5.4.3.8). Catalysed by glutamate-1-semialdehyde 2,1-aminomutase: hemL (Ami3637_03230), Ami3637_16405.
Step 4: 5-Aminolevulinate => Porphobilinogen. 2 5-Aminolevulinate <=> Porphobilinogen + 2 H2O (R00036, EC 4.2.1.24). Catalysed by porphobilinogen synthase: hemB (Ami3637_03235).
Step 5: Porphobilinogen => Hydroxymethylbilane. 4 Porphobilinogen + H2O <=> Hydroxymethylbilane + 4 Ammonia (R00084, EC 2.5.1.61). Catalysed by hydroxymethylbilane synthase: hemC (Ami3637_03200).
Step 6: Hydroxymethylbilane => Uroporphyrinogen III. Hydroxymethylbilane <=> Uroporphyrinogen III + H2O (R03165, EC 4.2.1.75). Catalysed by uroporphyrinogen III methyltransferase / synthase: cobA.
Step 7: Uroporphyrinogen III => Coproporphyrinogen III. Uroporphyrinogen III <=> Coproporphyrinogen III + 4 CO2 (R03197, EC 4.1.1.37). Catalysed by uroporphyrinogen decarboxylase: Ami3637_11515.
Step 8: Coproporphyrinogen III => Protoporphyrinogen IX. Reaction R03220 or R06895. No gene is listed for this step.
Step 9: Protoporphyrinogen IX => Protoporphyrin. Reaction R03222 or R09489 or R12605. No gene is listed for this step.
Step 10: Protoporphyrin => Heme. Reaction R00310. No gene is listed for this step.

[Further reactions]
* Cob(I)yrinate a,c diamide => Adenosyl cobyrinate a,c diamide. Cob(I)yrinate a,c diamide + ATP <=> Adenosyl cobyrinate a,c diamide + Triphosphate (R05220, EC 2.5.1.17). Catalysed by cob(I)alamin adenosyltransferase: Ami3637_02605.
* Uroporphyrinogen I => Coproporphyrinogen I. Uroporphyrinogen I <=> Coproporphyrinogen I + 4 CO2 (R04972, EC 4.1.1.37). Catalysed by uroporphyrinogen decarboxylase: Ami3637_11515.
* Cob(I)alamin => Cobamide coenzyme. ATP + Cob(I)alamin <=> Triphosphate + Cobamide coenzyme (R01492, EC 2.5.1.154, 2.5.1.17). Catalysed by ethanolamine utilization cobalamin adenosyltransferase: Ami3637_00930, Ami3637_09580; cob(I)alamin adenosyltransferase: Ami3637_02605.
* L-Threonine O-3-phosphate => D-1-Aminopropan-2-ol O-phosphate. L-Threonine O-3-phosphate <=> D-1-Aminopropan-2-ol O-phosphate + CO2 (R06530, EC 4.1.1.81). Catalysed by threonine-phosphate decarboxylase: Ami3637_15830.
* Cobinamide => Adenosyl cobinamide. ATP + Cobinamide <=> Triphosphate + Adenosyl cobinamide (R07268, EC 2.5.1.17). Catalysed by cob(I)alamin adenosyltransferase: Ami3637_02605.

The pathway described above: Porphyrin metabolism - Aminipila terrae
KEGG pathway amic00860
Class: Metabolism > Metabolism of cofactors and vitamins
